D-fructuronate degradation in Roseitalea porphyridii
Subsystem of Roseitalea-porphyridii (paromita98/RECONSTRUCTION-OF-GENOME-SCALE-METABOLIC-MODEL), a genome-scale metabolic model of Roseitalea porphyridii. It holds 7 reactions and 4 genes.

1. D-Mannonate:NAD+ 5-oxidoreductase (rxn01775_c0), EC 1.1.1.57
   NAD + D-Mannonate ⇌ H+ + NADH + D-Fructuronate  (cytosol)
   Genes: NZ_CP036532_1_2355869_2354457
   KEGG R02454; MetaNetX MNXR101389

2. D-mannonate hydro-lyase (rxn03885_c0), EC 4.2.1.8
   D-Mannonate → H2O + 2-keto-3-deoxygluconate  (cytosol)
   Genes: NZ_CP036532_1_2371313_2370138 or NZ_CP036532_1_3302102_3300951
   MetaNetX MNXR101679

3. ATP:2-dehydro-3-deoxy-D-gluconate 6-phosphotransferase (rxn01123_c0), EC 2.7.1.178, 2.7.1.45
   ATP + 2-keto-3-deoxygluconate → H+ + ADP + 2-Keto-3-deoxy-6-phosphogluconate  (cytosol)
   MetaNetX MNXR97216

4. 2-dehydro-3-deoxy-D-gluconate-6-phosphate D-glyceraldehyde-3-phosphate-lyase (rxn03884_c0), EC 4.1.2.55, 4.1.2.14
   2-Keto-3-deoxy-6-phosphogluconate ⇌ Pyruvate + Glyceraldehyde3-phosphate  (cytosol)
   KEGG R05605; MetaNetX MNXR97897

5. 2-dehydro-3-deoxy-D-galactonate-6-phosphate D-glyceraldehyde-3-phosphate-lyase (pyruvate-forming) (rxn00783_c0), EC 4.1.2.55, 4.1.2.14
   2-Dehydro-3-deoxy-D-galactonate 6-phosphate ⇌ Pyruvate + Glyceraldehyde3-phosphate  (cytosol)
   KEGG R01064; MetaNetX MNXR97220

6. D-4-Hydroxy-2-oxoglutarate glyoxylate-lyase (rxn15044_c0), EC 4.1.1.112, 4.1.1.3, 7.2.4.2
   (2R)-2-hydroxy-4-oxopentanedioate ⇌ Pyruvate + Glyoxalate  (cytosol)
   Genes: NZ_CP036532_1_3471193_3473034

7. ATP:2-dehydro-3-deoxy-D-gluconate 6-phosphotransferase (rxn15220_c0), EC 2.7.1.178, 2.7.1.45
   ATP + 2-keto-3-deoxygluconate → H+ + ADP + 2-Dehydro-3-deoxy-D-galactonate 6-phosphate  (cytosol)